L-isoleucine biosynthesis in Billgrantia gudaonensis

Class: Amino-acid biosynthesis. Proteins placed by automatic annotation (unreviewed entries).

Sub-pathway: 2-oxobutanoate from L-threonine
Step 1 of 1: threonine ammonia-lyase (EC 4.3.1.19). Genes: ilvA (SAMN04487954_102115, A0A1G8PK99)
  L-threonine = 2-oxobutanoate + NH4(+) [RHEA:22108]

Sub-pathway: L-isoleucine from 2-oxobutanoate
Step 1 of 4: acetolactate synthase (EC 2.2.1.6). Genes: SAMN04487954_1134 (A0A1G8ZZM3), SAMN04487954_1135 (A0A1G9A2I5)
  2 pyruvate + H(+) = (2S)-2-acetolactate + CO2 [RHEA:25249]
Step 2 of 4: ketol-acid reductoisomerase (NADP(+)) (EC 1.1.1.86); ketol-acid reductoisomerase [NAD(P)(+)] (EC 1.1.1.383). Genes: ilvC (SAMN04487954_1132, A0A1G9A0T5)
  (2R)-2,3-dihydroxy-3-methylbutanoate + NADP(+) = (2S)-2-acetolactate + NADPH + H(+) [RHEA:22068]
  (2R,3R)-2,3-dihydroxy-3-methylpentanoate + NADP(+) = (S)-2-ethyl-2-hydroxy-3-oxobutanoate + NADPH + H(+) [RHEA:13493]
Step 3 of 4: dihydroxy-acid dehydratase (EC 4.2.1.9). Genes: ilvD (SAMN04487954_10747, A0A1G8VUB3), ilvD (SAMN04487954_11632, A0A1G9BQS8)
  (2R,3R)-2,3-dihydroxy-3-methylpentanoate = (S)-3-methyl-2-oxopentanoate + H2O [RHEA:27694]
  (2R)-2,3-dihydroxy-3-methylbutanoate = 3-methyl-2-oxobutanoate + H2O [RHEA:24809]
Step 4 of 4: branched-chain-amino-acid transaminase (EC 2.6.1.42). Genes: ilvE (SAMN04487954_10646, A0A1G8V0H8), ilvE (SAMN04487954_11574, A0A1G9BCI9)
  L-leucine + 2-oxoglutarate = 4-methyl-2-oxopentanoate + L-glutamate [RHEA:18321]
  L-valine + 2-oxoglutarate = 3-methyl-2-oxobutanoate + L-glutamate [RHEA:24813]
  L-isoleucine + 2-oxoglutarate = (S)-3-methyl-2-oxopentanoate + L-glutamate [RHEA:24801]
